Pathway: Biosynthesis of unsaturated fatty acids - Spirosoma sp. KCTC 42546
KEGG pathway spik01040
Organism: Spirosoma sp. KCTC 42546 (Prokaryotes > Bacteria > Bacteroidota > Spirosoma)
Projected from a reference pathway through KEGG orthologs, so not all of it need apply to this organism.
Only part of this genome's gene assignments is listed here.
Class: Metabolism > Lipid metabolism

Reactions:
* Palmitoyl-CoA => Hexadecanoic acid. Palmitoyl-CoA + H2O <=> CoA + Hexadecanoic acid (R01274, EC 3.1.2.2, 3.1.2.-). Catalysed by acyl-CoA thioesterase I: EXU85_04035.
* Octadecanoyl-[acyl-carrier protein] => Oleoyl-[acyl-carrier protein]. Octadecanoyl-[acyl-carrier protein] + 2 Reduced ferredoxin + Oxygen + 2 H+ <=> Oleoyl-[acyl-carrier protein] + 2 Oxidized ferredoxin + 2 H2O (R03370, EC 1.14.19.2). Catalysed by acyl-[acyl-carrier protein] desaturase: EXU85_04920.
* Stearoyl-CoA => Oleoyl-CoA. Stearoyl-CoA + 2 Ferrocytochrome b5 + Oxygen + 2 H+ <=> Oleoyl-CoA + 2 Ferricytochrome b5 + 2 H2O (R02222, EC 1.14.19.1). Catalysed by stearoyl-CoA desaturase (Delta-9 desaturase): EXU85_11575, EXU85_27630.
* Palmitoyl-CoA => Palmitoleoyl-CoA. Palmitoyl-CoA + 2 Ferrocytochrome b5 + Oxygen + 2 H+ <=> Palmitoleoyl-CoA + 2 Ferricytochrome b5 + 2 H2O (R12173, EC 1.14.19.1). Catalysed by stearoyl-CoA desaturase (Delta-9 desaturase): EXU85_11575, EXU85_27630.
